# Citrate cycle (TCA cycle) - Streptococcus ilei I-P16
KEGG pathway sip00020
Organism: Streptococcus ilei I-P16 (Prokaryotes > Bacteria > Bacilli > Streptococcus)
Projected from a reference pathway through KEGG orthologs, so not all of it need apply to this organism.
Class: Metabolism > Carbohydrate metabolism

The citrate cycle (TCA cycle, Krebs cycle) is an important aerobic pathway for the final steps of the oxidation of carbohydrates and fatty acids. The cycle starts with acetyl-CoA, the activated form of acetate, derived from glycolysis and pyruvate oxidation for carbohydrates and from beta oxidation of fatty acids. The two-carbon acetyl group in acetyl-CoA is transferred to the four-carbon compound of oxaloacetate to form the six-carbon compound of citrate. In a series of reactions two carbons in citrate are oxidized to CO2 and the reaction pathway supplies NADH for use in the oxidative phosphorylation and other metabolic processes. The pathway also supplies important precursor metabolites including 2-oxoglutarate. At the end of the cycle the remaining four-carbon part is transformed back to oxaloacetate. According to the genome sequence data, many organisms seem to lack genes for the full cycle, but contain genes for specific segments.

## Pyruvate oxidation, pyruvate => acetyl-CoA (module M00307, complete in this genome)
1) Pyruvate + Thiamin diphosphate => 2-(alpha-Hydroxyethyl)thiamine diphosphate. Pyruvate + Thiamin diphosphate <=> 2-(alpha-Hydroxyethyl)thiamine diphosphate + CO2 (R00014, EC 1.2.4.1). Catalysed by pyruvate dehydrogenase E1 component subunit alpha: N597_04130; pyruvate dehydrogenase E1 component subunit beta: N597_04135.
2) 2-(alpha-Hydroxyethyl)thiamine diphosphate + Enzyme N6-(lipoyl)lysine <=> [Dihydrolipoyllysine-residue acetyltransferase] S-acetyldihydrolipoyllysine + Thiamin diphosphate (R03270, EC 1.2.4.1). Catalysed by pyruvate dehydrogenase E1 component subunit alpha: N597_04130; pyruvate dehydrogenase E1 component subunit beta: N597_04135.
3) [Dihydrolipoyllysine-residue acetyltransferase] S-acetyldihydrolipoyllysine <=> Acetyl-CoA + Enzyme N6-(dihydrolipoyl)lysine. Acetyl-CoA + Enzyme N6-(dihydrolipoyl)lysine <=> CoA + [Dihydrolipoyllysine-residue acetyltransferase] S-acetyldihydrolipoyllysine (R02569, EC 2.3.1.12). Catalysed by pyruvate dehydrogenase E2 component (dihydrolipoyllysine-residue acetyltransferase): N597_04140.
- Alternative to steps 1-3: Pyruvate => Acetyl-CoA. Pyruvate + CoA + NAD+ <=> Acetyl-CoA + CO2 + NADH + H+ (R00209, EC 1.2.1.104). Catalysed by pyruvate dehydrogenase E1 component subunit alpha: N597_04130; pyruvate dehydrogenase E1 component subunit beta: N597_04135; dihydrolipoyl dehydrogenase: N597_04145; pyruvate dehydrogenase E2 component (dihydrolipoyllysine-residue acetyltransferase): N597_04140.
4) Enzyme N6-(dihydrolipoyl)lysine <=> Enzyme N6-(lipoyl)lysine. Enzyme N6-(dihydrolipoyl)lysine + NAD+ <=> Enzyme N6-(lipoyl)lysine + NADH + H+ (R07618, EC 1.8.1.4). Catalysed by dihydrolipoyl dehydrogenase: N597_04145.

## Compounds on the reference map, across all species
Pyruvate; Acetyl-CoA; 2-Oxoglutarate; Oxaloacetate; Succinate; Thiamin diphosphate; Phosphoenolpyruvate; Succinyl-CoA; Fumarate; (S)-Malate; Citrate; Isocitrate; cis-Aconitate; 2-(alpha-Hydroxyethyl)thiamine diphosphate; Oxalosuccinate; 3-Carboxy-1-hydroxypropyl-ThPP; Enzyme N6-(lipoyl)lysine; Enzyme N6-(dihydrolipoyl)lysine; [Dihydrolipoyllysine-residue succinyltransferase] S-succinyldihydrolipoyllysine; [Dihydrolipoyllysine-residue acetyltransferase] S-acetyldihydrolipoyllysine

## Modules complete in this genome
- Pyruvate oxidation, pyruvate => acetyl-CoA (M00307)

## Related pathways
- Glycolysis / Gluconeogenesis; Fatty acid biosynthesis; Oxidative phosphorylation; Arginine biosynthesis; Alanine, aspartate and glutamate metabolism; Valine, leucine and isoleucine degradation; D-Amino acid metabolism; Glyoxylate and dicarboxylate metabolism
